D-ribose degradation in Corynebacterium glaucum

Class: Carbohydrate metabolism. Proteins placed by automatic annotation (unreviewed entries).

Sub-pathway: D-ribose 5-phosphate from beta-D-ribopyranose
Step 1 of 2: D-ribose pyranase (EC 5.4.99.62). Genes: rbsD (CGLAU_08820, A0A1Q2HXZ0)
  beta-D-ribopyranose = beta-D-ribofuranose [RHEA:25432]
Step 2 of 2: ribokinase (EC 2.7.1.15). Genes: rbsK (CGLAU_08825, A0A1Q2HY12)
  D-ribose + ATP = D-ribose 5-phosphate + ADP + H(+) [RHEA:13697]
